Purine nucleoside salvage in Paracoccus aestuariivivens

Class: Purine metabolism. Proteins placed by automatic annotation (unreviewed entries).

Other members. Genes: GL286_02065 (A0A6L6J3P3)
